A KEGG organism pathway
Organism: Chondrocystis sp. NIES-4102 (Prokaryotes > Bacteria > Cyanobacteriota > Chondrocystis)
Derived from the reference map by orthology, which does not show that the pathway is active here.

Genes
- rne (NIES4102_37020): ribonuclease E [K08300; EC 3.1.26.12]
- NIES4102_00300: phosphopyruvate hydratase [K01689; EC 4.2.1.11]
- NIES4102_26640: polyribonucleotide nucleotidyltransferase [K00962; EC 2.7.7.8]
- NIES4102_20970: VacB and RNase II family 3'-5' exoribonuclease [K12573; EC 3.1.13.1]
- deaD (NIES4102_33130): ATP-dependent RNA helicase [K05592; EC 5.6.2.7]
- NIES4102_14030: ATP-dependent DNA helicase RecQ [K03654; EC 5.6.2.4]
- NIES4102_29020: ATP-dependent DNA helicase RecQ [K03654; EC 5.6.2.4]
- NIES4102_35370: beta-lactamase domain protein [K12574; EC 3.1.-.-]
- dnaK_1 (NIES4102_10950): chaperone protein DnaK [K04043]
- dnaK_2 (NIES4102_14930): molecular chaperone DnaK [K04043]
- dnaK_3 (NIES4102_15550): DnaK protein [K04043]
- dnaK_4 (NIES4102_29150): DnaK-type molecular chaperone DnaK [K04043]
- groEL2 (NIES4102_26260): chaperonin 2 [K04077; EC 5.6.1.7]
- NIES4102_34730: chaperonin GroEL [K04077; EC 5.6.1.7]
- NIES4102_14050: hypothetical protein [K03666]
- ppk1 (NIES4102_06410): polyphosphate kinase [K00937; EC 2.7.4.1]
- ppk2 (NIES4102_10730): polyphosphate kinase 2 [K22468; EC 2.7.4.34]

This pathway is RNA degradation - Chondrocystis sp. NIES-4102.
KEGG pathway chon03018
Class: Genetic Information Processing > Folding, sorting and degradation

The correct processing, quality control and turnover of cellular RNA molecules are critical to many aspects in the expression of genetic information. In eukaryotes, two major pathways of mRNA decay exist and both pathways are initiated by poly(A) shortening of the mRNA. In the 5' to 3' pathway, this is followed by decapping which then permits the 5' to 3' exonucleolytic degradation of transcripts. In the 3' to 5' pathway, the exosome, a large multisubunit complex, plays a key role. The exosome exists in archaeal cells, too. In bacteria, endoribonuclease E, a key enzyme involved in RNA decay and processing, organizes a protein complex called degradosome. RNase E or R interacts with the phosphate-dependent exoribonuclease polynucleotide phosphorylase, DEAD-box helicases, and additional factors in the RNA-degrading complex.
